Organism: Avicennia marina
Source: MapMan bin assignment (PLAZA 5.0)

Genes assigned to this bin (2):
- MSTRG.4742
- MSTRG.9469

MapMan bin: Protein translocation > peroxisome > importomer translocation system > receptor polyubiquitination system > component Pex2
Identifier: 23.4.1.4.1
Parent bin: Protein translocation > peroxisome > importomer translocation system > receptor polyubiquitination system
